Protein biosynthesis > mRNA quality control > Exon Junction complex (EJC) > peripheral components > component PYM
Trochodendron aralioides, MapMan bin assignment (PLAZA 5.0)

Identifier: 17.3.1.2.3
Parent bin: Protein biosynthesis > mRNA quality control > Exon Junction complex (EJC) > peripheral components

Genes assigned to this bin (2):
- TAR628G0692
- TAR376G0767
